Glutathione biosynthesis in Limnohabitans parvus II-B4

Class: Sulfur metabolism. Proteins placed by automatic annotation (unreviewed entries).

Sub-pathway: glutathione from L-cysteine and L-glutamate
Step 2 of 2: glutathione synthase (EC 6.3.2.3). Genes: gshB (B9Z37_12615, A0A315E305)
  gamma-L-glutamyl-L-cysteine + glycine + ATP = glutathione + ADP + phosphate + H(+) [RHEA:13557]
